Organism: Glycine max
Source: MapMan bin assignment (MapMan store resource 533)

Genes assigned to this bin (3):
- LOC100805636 (signal recognition particle receptor subunit alpha)
- LOC100783780 (signal recognition particle receptor subunit alpha)
- glyma.02g204600

MapMan bin: Protein translocation > endoplasmic reticulum > co-translational insertion system > SRP (signal recognition particle) receptor complex > component SR-alpha
Identifier: 23.3.1.2.1
Parent bin: Protein translocation > endoplasmic reticulum > co-translational insertion system > SRP (signal recognition particle) receptor complex
